Organism: Brachypodium distachyon
Source: MapMan bin assignment (PLAZA 5.0)

Genes assigned to this bin (6):
- Bradi1g60335
- LOC100846510 (beta-barrel assembly-enhancing protease)
- LOC100832785 (mitochondrial metalloendopeptidase OMA1)
- LOC100832472 (mitochondrial metalloendopeptidase OMA1)
- Bradi1g22126
- LOC100832162 (mitochondrial metalloendopeptidase OMA1)

MapMan bin: Protein homeostasis > proteolysis > metallopeptidase activities > M48 families > zinc metalloprotease (OMA1)
Identifier: 19.4.5.5.3
Parent bin: Protein homeostasis > proteolysis > metallopeptidase activities > M48 families
